A KEGG organism pathway
Organism: Halothiobacillus neapolitanus (Prokaryotes > Bacteria > other Gammaproteobacteria > Halothiobacillus)
Projected from a reference pathway through KEGG orthologs, so not all of it need apply to this organism.

Reaction sequence 1 (genes listed for only part of it):
1. L-Glutamate => 4-Aminobutanoate. Reaction R00261. No gene is listed for this step.
2. 4-Aminobutanoate <=> Succinate semialdehyde. 4-Aminobutanoate + 2-Oxoglutarate <=> Succinate semialdehyde + L-Glutamate (R01648, EC 2.6.1.19). Catalysed by 4-aminobutyrate aminotransferase: Hneap_2371.
3. Succinate semialdehyde => Succinate. Succinate semialdehyde + NAD+ + H2O <=> Succinate + NADH + H+ (R00713, EC 1.2.1.16). Catalysed by succinate-semialdehyde dehydrogenase / glutarate-semialdehyde dehydrogenase: Hneap_2202, Hneap_2373. Alternatively: Succinate semialdehyde + NADP+ + H2O <=> Succinate + NADPH + H+ (R00714, EC 1.2.1.16, 1.2.1.79). Catalysed by succinate-semialdehyde dehydrogenase / glutarate-semialdehyde dehydrogenase: Hneap_2202, Hneap_2373.

Further reactions:
  L-Glutamate <=> Ammonia + 2-Oxoglutarate. L-Glutamate + NADP+ + H2O <=> 2-Oxoglutarate + Ammonia + NADPH + H+ (R00248, EC 1.4.1.13). Catalysed by glutamate synthase (NADPH) large chain: Hneap_2284; glutamate synthase (NADPH) small chain: Hneap_1933.
  L-Glutamine + 2-Oxoglutarate => L-Glutamate. 2 L-Glutamate + NADP+ <=> L-Glutamine + 2-Oxoglutarate + NADPH + H+ (R00114, EC 1.4.1.13). Catalysed by glutamate synthase (NADPH) large chain: Hneap_2284; glutamate synthase (NADPH) small chain: Hneap_1933.
  L-Glutamate => L-Glutamine. ATP + L-Glutamate + Ammonia <=> ADP + Orthophosphate + L-Glutamine (R00253, EC 6.3.1.2). Catalysed by glutamine synthetase: Hneap_0209, Hneap_0794, Hneap_2370, Hneap_2380.
  L-Glutamine => Ammonia + L-Glutamate. L-Glutamine + H2O <=> L-Glutamate + Ammonia (R00256, EC 6.3.5.5). Catalysed by carbamoyl-phosphate synthase large subunit: Hneap_1562; carbamoyl-phosphate synthase small subunit: Hneap_1563.
  L-Glutamine => Carbamoyl phosphate. 2 ATP + L-Glutamine + HCO3- + H2O <=> 2 ADP + Orthophosphate + L-Glutamate + Carbamoyl phosphate (R00575, EC 6.3.5.5). Catalysed by carbamoyl-phosphate synthase large subunit: Hneap_1562; carbamoyl-phosphate synthase small subunit: Hneap_1563.
  L-Glutamine => D-Glucosamine 6-phosphate. L-Glutamine + D-Fructose 6-phosphate <=> L-Glutamate + D-Glucosamine 6-phosphate (R00768, EC 2.6.1.16). Catalysed by glutamine---fructose-6-phosphate transaminase (isomerizing): Hneap_1238.
  L-Glutamine => 5-Phosphoribosylamine. 5-Phosphoribosylamine + Diphosphate + L-Glutamate <=> L-Glutamine + 5-Phospho-alpha-D-ribose 1-diphosphate + H2O (R01072, EC 2.4.2.14). Catalysed by amidophosphoribosyltransferase: Hneap_1153.
  L-Aspartate <=> Oxaloacetate. L-Aspartate + 2-Oxoglutarate <=> Oxaloacetate + L-Glutamate (R00355, EC 2.6.1.1). Catalysed by aspartate aminotransferase: Hneap_0353.
  L-Aspartate => Oxaloacetate. L-Aspartate + H2O + Oxygen <=> Oxaloacetate + Ammonia + Hydrogen peroxide (R00357, EC 1.4.3.16). Catalysed by L-aspartate oxidase: Hneap_0700.
  L-Asparagine => L-Aspartate. L-Asparagine + H2O <=> L-Aspartate + Ammonia (R00485, EC 3.5.1.1). Catalysed by L-asparaginase: Hneap_1915.
  L-Aspartate <=> L-Asparagine. ATP + L-Aspartate + L-Glutamine + H2O <=> AMP + Diphosphate + L-Asparagine + L-Glutamate (R00578, EC 6.3.5.4). Catalysed by asparagine synthase (glutamine-hydrolysing): Hneap_0742.
  L-Aspartate => N6-(1,2-Dicarboxyethyl)-AMP. GTP + IMP + L-Aspartate <=> GDP + Orthophosphate + N6-(1,2-Dicarboxyethyl)-AMP (R01135, EC 6.3.4.4). Catalysed by adenylosuccinate synthase: Hneap_2007.
  N6-(1,2-Dicarboxyethyl)-AMP => Fumarate. N6-(1,2-Dicarboxyethyl)-AMP <=> Fumarate + AMP (R01083, EC 4.3.2.2). Catalysed by adenylosuccinate lyase: Hneap_1032.
  L-Aspartate => N-Carbamoyl-L-aspartate. Carbamoyl phosphate + L-Aspartate <=> Orthophosphate + N-Carbamoyl-L-aspartate (R01397, EC 2.1.3.2). Catalysed by aspartate carbamoyltransferase catalytic subunit: Hneap_1353.
  L-Aspartate => N-(L-Arginino)succinate. ATP + L-Citrulline + L-Aspartate <=> AMP + Diphosphate + N-(L-Arginino)succinate (R01954, EC 6.3.4.5). Catalysed by argininosuccinate synthase: Hneap_0680.
  N-(L-Arginino)succinate => Fumarate. N-(L-Arginino)succinate <=> Fumarate + L-Arginine (R01086, EC 4.3.2.1). Catalysed by argininosuccinate lyase: Hneap_2151.

The pathway described above: Alanine, aspartate and glutamate metabolism - Halothiobacillus neapolitanus
KEGG pathway hna00250
Class: Metabolism > Amino acid metabolism
